Pathway: Phenylalanine metabolism - Gordonia rubripertincta
KEGG pathway gru00360
Organism: Gordonia rubripertincta (Prokaryotes > Bacteria > Actinomycetota > Gordonia)
The steps and any description are KEGG's general ones. This genome's genes are matched to them by orthology.
Class: Metabolism > Amino acid metabolism

[Phenylacetate degradation, phenylaxetate => acetyl-CoA/succinyl-CoA (module M00878, partly present)]
1. Phenylacetic acid => Phenylacetyl-CoA. ATP + Phenylacetic acid + CoA <=> AMP + Diphosphate + Phenylacetyl-CoA (R02539, EC 6.2.1.30). Catalysed by phenylacetate-CoA ligase: paaK (GCWB2_23930).
2. Phenylacetyl-CoA => 2-(1,2-Epoxy-1,2-dihydrophenyl)acetyl-CoA. Phenylacetyl-CoA + Oxygen + NADPH + H+ <=> 2-(1,2-Epoxy-1,2-dihydrophenyl)acetyl-CoA + H2O + NADP+ (R09838, EC 1.14.13.149). Catalysed by ring-1,2-phenylacetyl-CoA epoxidase subunit PaaA: paaA (GCWB2_23955); ring-1,2-phenylacetyl-CoA epoxidase subunit PaaB: paaB (GCWB2_23950); ring-1,2-phenylacetyl-CoA epoxidase subunit PaaC: paaC (GCWB2_23945); ring-1,2-phenylacetyl-CoA epoxidase subunit PaaD: paaD2 (GCWB2_23940); ring-1,2-phenylacetyl-CoA epoxidase subunit PaaE: paaE (GCWB2_23935).
3. 2-(1,2-Epoxy-1,2-dihydrophenyl)acetyl-CoA <=> 2-Oxepin-2(3H)-ylideneacetyl-CoA (R09837, EC 5.3.3.18). Catalysed by 2-(1,2-epoxy-1,2-dihydrophenyl)acetyl-CoA isomerase: echA2 (GCWB2_02205), paaG1 (GCWB2_02255), paaG2 (GCWB2_11305), paaG7 (GCWB2_23960), paaG4 (GCWB2_12025), paaG6 (GCWB2_16680).
4. 2-Oxepin-2(3H)-ylideneacetyl-CoA => 3-Oxo-5,6-dehydrosuberyl-CoA semialdehyde. 2-Oxepin-2(3H)-ylideneacetyl-CoA + H2O <=> 3-Oxo-5,6-dehydrosuberyl-CoA semialdehyde (R09836, EC 3.3.2.12). Catalysed by oxepin-CoA hydrolase / 3-oxo-5,6-dehydrosuberyl-CoA semialdehyde dehydrogenase: paaZ3 (GCWB2_23985).
5. 3-Oxo-5,6-dehydrosuberyl-CoA semialdehyde => 3-Oxo-5,6-dehydrosuberyl-CoA. 3-Oxo-5,6-dehydrosuberyl-CoA semialdehyde + NADP+ + H2O <=> 3-Oxo-5,6-dehydrosuberyl-CoA + NADPH + H+ (R09820, EC 1.2.1.91). Catalysed by oxepin-CoA hydrolase / 3-oxo-5,6-dehydrosuberyl-CoA semialdehyde dehydrogenase: paaZ3.
6. 3-Oxo-5,6-dehydrosuberyl-CoA => 5-Carboxy-2-pentenoyl-CoA. 3-Oxo-5,6-dehydrosuberyl-CoA + CoA <=> 5-Carboxy-2-pentenoyl-CoA + Acetyl-CoA (R09839, EC 2.3.1.223). Catalysed by 2-(1,2-epoxy-1,2-dihydrophenyl)acetyl-CoA isomerase: echA2, paaG1, paaG2, paaG7, paaG4, paaG6.
7. 5-Carboxy-2-pentenoyl-CoA => (3S)-3-Hydroxyadipyl-CoA. 5-Carboxy-2-pentenoyl-CoA + H2O <=> (3S)-3-Hydroxyadipyl-CoA (R06942, EC 4.2.1.17). Catalysed by enoyl-CoA hydratase: echA13 (GCWB2_20710), GCWB2_11715, GCWB2_04110, GCWB2_17030.
8. (3S)-3-Hydroxyadipyl-CoA => 3-Oxoadipyl-CoA. (3S)-3-Hydroxyadipyl-CoA + NAD+ <=> 3-Oxoadipyl-CoA + NADH + H+ (R06941, EC 1.1.1.157). Catalysed by 3-hydroxybutyryl-CoA dehydrogenase: fadB3 (GCWB2_23965), fadB1 (GCWB2_03540), fadB2 (GCWB2_20550).
9. 3-Oxoadipyl-CoA => Succinyl-CoA. Reaction R00829. No gene is listed for this step.

[Trans-cinnamate degradation, trans-cinnamate => acetyl-CoA (module M00545, partly present)]
1. trans-Cinnamate => cis-3-(3-Carboxyethenyl)-3,5-cyclohexadiene-1,2-diol. trans-Cinnamate + Oxygen + NADH + H+ <=> cis-3-(3-Carboxyethenyl)-3,5-cyclohexadiene-1,2-diol + NAD+ (R06783, EC 1.14.12.19). Catalysed by 3-phenylpropionate/trans-cinnamate dioxygenase ferredoxin reductase component: thcD4 (GCWB2_23000), camA1 (GCWB2_12280), camA2 (GCWB2_21195), camA3 (GCWB2_21445).
2. cis-3-(3-Carboxyethenyl)-3,5-cyclohexadiene-1,2-diol => trans-2,3-Dihydroxycinnamate. Reaction R06785. No gene is listed for this step.
3. From the substrate of step 1: trans-Cinnamate => trans-3-Hydroxycinnamate. Reaction R06781. No gene is listed for this step.
4. trans-3-Hydroxycinnamate => trans-2,3-Dihydroxycinnamate. Reaction R06787. No gene is listed for this step.
5. trans-2,3-Dihydroxycinnamate => 2-Hydroxy-6-ketononatrienedioate. trans-2,3-Dihydroxycinnamate + Oxygen <=> 2-Hydroxy-6-ketononatrienedioate (R06788, EC 1.13.11.16). Catalysed by 2,3-dihydroxyphenylpropionate 1,2-dioxygenase: mhpB (GCWB2_12150).
6. 2-Hydroxy-6-ketononatrienedioate => 2-Hydroxy-2,4-pentadienoate. 2-Hydroxy-6-ketononatrienedioate + H2O <=> 2-Hydroxy-2,4-pentadienoate + Fumarate (R06789, EC 3.7.1.14). Catalysed by 2-hydroxy-6-oxonona-2,4-dienedioate hydrolase: hsaD2 (GCWB2_11940).
7. 2-Hydroxy-2,4-pentadienoate => 4-Hydroxy-2-oxopentanoate. 2-Hydroxy-2,4-pentadienoate + H2O <=> 4-Hydroxy-2-oxopentanoate (R02601, EC 4.2.1.80). Catalysed by 2-keto-4-pentenoate hydratase: mhpD (GCWB2_17420), tesE1 (GCWB2_04115).
8. 4-Hydroxy-2-oxopentanoate => Acetaldehyde. Acetaldehyde + Pyruvate <=> 4-Hydroxy-2-oxopentanoate (R00750, EC 4.1.3.39). Catalysed by 4-hydroxy 2-oxovalerate aldolase: mhpE (GCWB2_17410), GCWB2_04125.
9. Acetaldehyde <=> Acetyl-CoA. Acetaldehyde + CoA + NAD+ <=> Acetyl-CoA + NADH + H+ (R00228, EC 1.2.1.10). Catalysed by acetaldehyde dehydrogenase: mhpF2 (GCWB2_17415), mhpF1 (GCWB2_04120).

[Further reactions]
  3-(2,3-Dihydroxyphenyl)propanoate => 2-Hydroxy-6-oxonona-2,4-diene-1,9-dioate. 3-(2,3-Dihydroxyphenyl)propanoate + Oxygen <=> 2-Hydroxy-6-oxonona-2,4-diene-1,9-dioate (R04376, EC 1.13.11.16). Catalysed by 2,3-dihydroxyphenylpropionate 1,2-dioxygenase: mhpB.
  Phenylpropanoate => cis-3-(Carboxy-ethyl)-3,5-cyclo-hexadiene-1,2-diol. Phenylpropanoate + Oxygen + NADH + H+ <=> cis-3-(Carboxy-ethyl)-3,5-cyclo-hexadiene-1,2-diol + NAD+ (R06782, EC 1.14.12.19). Catalysed by 3-phenylpropionate/trans-cinnamate dioxygenase ferredoxin reductase component: thcD4, camA1, camA2, camA3.
  Phenylacetyl-CoA => Phenylacetic acid. Phenylacetyl-CoA + H2O <=> Phenylacetic acid + CoA (R09840, EC 3.1.2.-). Catalysed by acyl-CoA thioesterase: paaI (GCWB2_23995).
  Phenylpyruvate <=> L-Phenylalanine. L-Phenylalanine + 2-Oxoglutarate <=> Phenylpyruvate + L-Glutamate (R00694, EC 2.6.1.9). Catalysed by histidinol-phosphate aminotransferase: pat1 (GCWB2_01230), hisC (GCWB2_09790), pat2 (GCWB2_06770), cobD (GCWB2_16040).
  Phenylacetaldehyde <=> Phenylacetic acid. Phenylacetaldehyde + NAD+ + H2O <=> Phenylacetic acid + NADH + H+ (R02536, EC 1.2.1.39). Catalysed by phenylacetaldehyde dehydrogenase: puuC2 (GCWB2_19305).
  2-Phenylacetamide => Phenylacetic acid. 2-Phenylacetamide + H2O <=> Phenylacetic acid + Ammonia (R02540, EC 3.5.1.4). Catalysed by amidase: nylA1 (GCWB2_03290), nylA2 (GCWB2_22680).
  L-Phenylalanine => 2-Phenylacetamide. L-Phenylalanine + Oxygen <=> 2-Phenylacetamide + CO2 (R00698, EC 1.11.1.21). Catalysed by catalase-peroxidase: katG1 (GCWB2_10935), katG2 (GCWB2_20575).
  Phenethylamine <=> Phenylacetaldehyde. Phenethylamine + Oxygen + H2O <=> Phenylacetaldehyde + Ammonia + Hydrogen peroxide (R02613, EC 1.4.3.4). Catalysed by monoamine oxidase: puo (GCWB2_09740).
